L-phenylalanine biosynthesis in Megasphaera elsdenii DSM 20460

Class: Amino-acid biosynthesis. Proteins placed by automatic annotation (unreviewed entries).

Sub-pathway: phenylpyruvate from prephenate
Step 1 of 1: prephenate dehydratase (EC 4.2.1.51). Genes: MELS_0279 (G0VLC2)
  prephenate + H(+) = 3-phenylpyruvate + CO2 + H2O [RHEA:21648]
